MapMan bin: Phytohormone action > brassinosteroid > biosynthesis > 3-epi-6-deoxocathasterone 23-monooxygenase
Species: Setaria italica
Database: MapMan bin assignment (PLAZA 5.0)
Identifier: 11.3.1.4
Parent bin: Phytohormone action > brassinosteroid > biosynthesis

Genes assigned to this bin (2):
- Seita.5G139200
- Seita.3G114000
